UMP biosynthesis via de novo pathway in Schaalia cardiffensis F0333

Class: Pyrimidine metabolism. Proteins placed by automatic annotation (unreviewed entries).

Sub-pathway: (S)-dihydroorotate from bicarbonate
Step 1 of 3: carbamoyl-phosphate synthase (glutamine-hydrolyzing) (EC 6.3.5.5); carbamoyl-phosphate synthase (ammonia) (EC 6.3.4.16). Genes: carB (HMPREF9004_1381, N6W5W0)
  hydrogencarbonate + L-glutamine + 2 ATP + H2O = carbamoyl phosphate + L-glutamate + 2 ADP + phosphate + 2 H(+) [RHEA:18633]
  hydrogencarbonate + NH4(+) + 2 ATP = carbamoyl phosphate + 2 ADP + phosphate + 2 H(+) [RHEA:18029]
Step 2 of 3: aspartate carbamoyltransferase (EC 2.1.3.2). Genes: pyrB (HMPREF9004_1378, N6X376)
  carbamoyl phosphate + L-aspartate = N-carbamoyl-L-aspartate + phosphate + H(+) [RHEA:20013]
Step 3 of 3: dihydroorotase (EC 3.5.2.3). Genes: pyrC (HMPREF9004_1379, N6X9R5)
  (S)-dihydroorotate + H2O = N-carbamoyl-L-aspartate + H(+) [RHEA:24296]

Sub-pathway: orotate from (S)-dihydroorotate (quinone route)
Step 1 of 1: dihydroorotate dehydrogenase (quinone) (EC 1.3.5.2). Genes: pyrD (HMPREF9004_1595, N6W5A3)
  (S)-dihydroorotate + a quinone = orotate + a quinol [RHEA:30187]

Sub-pathway: UMP from orotate
Step 1 of 2: orotate phosphoribosyltransferase (EC 2.4.2.10). Genes: pyrE (HMPREF9004_0653, N6WEC8)
  orotidine 5'-phosphate + diphosphate = orotate + 5-phospho-alpha-D-ribose 1-diphosphate [RHEA:10380]
Step 2 of 2: orotidine-5'-phosphate decarboxylase (EC 4.1.1.23). Genes: pyrF (HMPREF9004_1382, N6X2A9)
  orotidine 5'-phosphate + H(+) = UMP + CO2 [RHEA:11596]
